MapMan bin: Vesicle trafficking > post-Golgi trafficking > vesicle tethering > RAB-GTPase membrane association > RAB-GTPase geranylgeranyltransferase (RGT) complex > subunit beta
Species: Lonicera japonica
Database: MapMan bin assignment (PLAZA 5.0)
Identifier: 22.3.4.4.1.2
Parent bin: Vesicle trafficking > post-Golgi trafficking > vesicle tethering > RAB-GTPase membrane association > RAB-GTPase geranylgeranyltransferase (RGT) complex

Genes assigned to this bin (1):
- Lj3C848T13
